16bestgem Ascophyllum nodosum MALE: L-tyrosine biosynthesis I
Organism: Ascophyllum nodosum
3 reactions and 8 genes.

1. Chorismate pyruvatemutase (CHORISMATEMUT-RXN)
   chorismate ⇌ prephenate  (cytosol)
   Genes: A_nodosum_M_contig793_20_1

2. prephenate dehydrogenase (NAD+) (PREPHENATEDEHYDROG-RXN)
   prephenate + NAD+ → 3-(4-hydroxyphenyl)pyruvate + CO2 + NADH  (cytosol)
   Genes: A_nodosum_M_contig356_43_2

3. L-Tyrosine:2-oxoglutarate aminotransferase (TYROSINE-AMINOTRANSFERASE-RXN)
   L-tyrosine + 2-oxoglutarate ⇌ 3-(4-hydroxyphenyl)pyruvate + L-glutamate  (cytosol)
   Genes: (A_nodosum_M_contig568_18_4) or (A_nodosum_M_contig488_4_2) or (A_nodosum_M_contig304_73_1) or (A_nodosum_M_contig356_43_2) or (A_nodosum_M_contig433_36_1) or (A_nodosum_M_contig56_54_2) or (A_nodosum_M_contig1165_3_1)

Genes: A_nodosum_M_contig793_20_1, A_nodosum_M_contig356_43_2, A_nodosum_M_contig568_18_4, A_nodosum_M_contig488_4_2, A_nodosum_M_contig304_73_1, A_nodosum_M_contig433_36_1, A_nodosum_M_contig56_54_2, A_nodosum_M_contig1165_3_1